Organism: Beutenbergia cavernae DSM 12333. Proteins placed by automatic annotation (unreviewed entries).

Sub-pathway: L-kynurenine from L-tryptophan
Step 1 of 2: tryptophan 2,3-dioxygenase (EC 1.13.11.11). Genes: kynA (Bcav_0960, C5C035)
  L-tryptophan + O2 = N-formyl-L-kynurenine [RHEA:24536]

Pathway: L-tryptophan degradation via kynurenine pathway (amino-acid degradation) in Beutenbergia cavernae DSM 12333.
